One subsystem of Psychrobacter_glaciei_S2_bc02_testmultiplegenomes (TheMEMOLab/SalmonMicrobialGenomeAtlas_SMGA), a genome-scale metabolic model of Psychrobacter glaciei: 4 reactions and 3 genes.
The model file names no subsystems; reactions are grouped by the subsystem or pathway that their identifiers have in BiGG, VMH, KEGG or MetaCyc, so a group may be only a fragment of its pathway.

reaction | equation | compartment | EC | gene rule | PMID
GTP 7 8 8 9 dihydrolase | H2O + GTP => H+ + Formate + 2-Amino-4-hydroxy-6-(erythro-1,2,3-trihydroxypropyl)dihydropteridine triphosphate | cytosol | 3.5.4.16 | Psychrobacter_glaciei_S2_bc02__testmultiplegenomes.RAST.CDS.621 | -
1 4 dihydroxy 2 naphthoate octaprenyltransferase | 1,4-Dihydroxy-2-naphthoate + All-trans-Octaprenyl diphosphate => Diphosphate + CO2 + 2-Demethylmenaquinol 8 | cytosol | 2.5.1.74 | unknown gene | -
5 demethylubiquinone 8 methyltransferase | S-Adenosyl-L-methionine + 2-Octaprenyl-3-methyl-5-hydroxy-6-methoxy-1,4-benzoquinol <=> H+ + S-Adenosyl-L-homocysteine + Ubiquinol-8 | cytosol | 2.1.1.64 | Psychrobacter_glaciei_S2_bc02__testmultiplegenomes.RAST.CDS.2167 | -
2 OCTAPRENYL METHOXY BENZOQ METH RXNc | S-Adenosyl-L-methionine + 2-Octaprenyl-6-methoxy-1,4-benzoquinol <=> H+ + S-Adenosyl-L-homocysteine + 2-Octaprenyl-3-methyl-6-methoxy- 1,4-benzoquinol | cytosol | 2.1.1.201 | Psychrobacter_glaciei_S2_bc02__testmultiplegenomes.RAST.CDS.2980 | -

Subsystem: superpathway of chorismate metabolism